# Streptococcus iniae ZQ2205

Carbohydrate-active enzymes of this genome, by CAZy family (locus or protein name [GenBank protein]).
Taxonomy ID: 1346
Lineage: cellular organisms; Bacteria; Bacillati; Bacillota; Bacilli; Lactobacillales; Streptococcaceae; Streptococcus
Glycoside Hydrolases (GH) in 34 proteins; GlycosylTransferases (GT) in 29 proteins; Polysaccharide Lyases (PL) in 2 proteins; Carbohydrate Esterases (CE) in 2 proteins; Carbohydrate-Binding Modules (CBM) in 11 proteins

GH1
  ABW635_01770 [XDG37748.1]
  ABW635_05165 [XDG38354.1]
  ABW635_05150 [XDG38351.1]
  ABW635_06570 [XDG36792.1]
GH2
  ABW635_08015 [XDG37046.1]
GH3
  ABW635_03365 [XDG38021.1]
GH13
  ABW635_01565 [XDG37711.1]
  ABW635_09780 (TreC) [XDG37384.1]
  ABW635_09290 [XDG37289.1]
GH13+CBM20
  ABW635_03650 [XDG38076.1]
GH18
  ABW635_08885 [XDG37211.1]
GH20
  ABW635_01735 [XDG37742.1]
GH23
  ABW635_04975 [XDG38320.1]
GH25
  ABW635_06290 [XDG36742.1]
GH30+CBM32
  ABW635_08745 [XDG37185.1]
GH32
  ABW635_08475 [XDG37133.1]
GH35
  ABW635_00350 [XDG37509.1]
GH36
  ABW635_02485 [XDG37856.1]
GH38
  ABW635_01725 [XDG37740.1]
GH73
  ABW635_05460 [XDG36585.1]
  ABW635_08265 [XDG37092.1]
GH77
  ABW635_03695 (MalQ) [XDG38085.1]
GH79
  ABW635_03355 [XDG38019.1]
GH88
  ABW635_01180 [XDG37640.1]
GH92
  ABW635_01710 [XDG37737.1]
GH125
  ABW635_01720 [XDG37739.1]
GH170
  ABW635_06565 [XDG36791.1]
GHnc
  ABW635_10185 [XDG37462.1]
  ABW635_08670 [XDG37170.1]
GT2
  ABW635_05765 [XDG36642.1]
  ABW635_06785 [XDG36830.1]
  ABW635_04145 [XDG38167.1]
  ABW635_02350 [XDG37837.1]
  ABW635_05715 [XDG36632.1]
  ABW635_09380 [XDG37307.1]
  ABW635_05730 [XDG36635.1]
  ABW635_02335 [XDG37834.1]
  ABW635_05740 [XDG36637.1]
GT4
  ABW635_02420 (GtfA) [XDG37846.1]
  ABW635_05770 (Cps2T) [XDG36643.1]
  ABW635_06755 [XDG36824.1]
  ABW635_04160 [XDG38170.1]
  ABW635_06750 [XDG36823.1]
GT5
  ABW635_05910 (GlgA) [XDG36671.1]
GT8
  ABW635_02425 (GtfB) [XDG37847.1]
  ABW635_02355 [XDG37838.1]
GT28
  ABW635_02845 [XDG37922.1]
GT35
  ABW635_03700 (GlgP) [XDG38086.1]
GT51
  ABW635_09645 (Pbp2A) [XDG37358.1]
  ABW635_07835 (Pbp1A) [XDG37010.1]
  ABW635_00885 (Pbp1B) [XDG37586.1]
GT101+GT2
  ABW635_02345 [XDG37836.1]
GT113
  ABW635_02340 (fragment) [XDG37835.1]
GT119
  ABW635_06050 [XDG36696.1]
  ABW635_06265 [XDG36737.1]
GTnc
  ABW635_05745 [XDG36638.1]
  ABW635_05710 [XDG36631.1]
PL12
  ABW635_01200 [XDG37644.1]
CE4
  ABW635_03265 [XDG38002.1]
CE9
  ABW635_07995 (NagA) [XDG37042.1]
CBM34+GH13
  ABW635_03645 [XDG38075.1]
CBM40+GH33
  ABW635_09140 [XDG37260.1]
CBM41+CBM41+GH13+CBM41+CBM41+CBM48+GH13
  ABW635_01575 [XDG37713.1]
CBM41+CBM48+GH13
  ABW635_05930 (PulA) [XDG36674.1]
CBM48+GH13
  ABW635_05925 (GlgB) [XDG36673.1]
CBM50
  ABW635_01885 [XDG37768.1]
CBM70+PL8
  ABW635_01210 [XDG37646.1]